Reactions with no subsystem in Penicillium arizonense (part 5 of 11)
Subsystem of Parizonense (Penicillium-GEMs), a genome-scale metabolic model of Penicillium arizonense. It holds 2438 reactions and 1827 genes.

878. no name SHIKIMATE-KINASEII-ENZRXN
   ATP + shikimate => ADP + H+ + shikimate 3-phosphate  (CCO-CYTOSOL)
   Genes: PENSP9T00000002609 or PENSP9T00000009127

879. no name ENZRXN-22185
   CO2 + IDP + phosphoenolpyruvate => ITP + oxaloacetate  (CCO-CYTOSOL)

880. no name RXN-14120
   ATP + IDP <=> ADP + ITP  (CCO-CYTOSOL)
   Genes: PENSP9T00000002539

881. adenylate kinase
   ADP + IDP <=> AMP + ITP  (CCO-CYTOSOL)
   Genes: PENSP9T00000006005

882. no name ENZRXN-18664
   oxaloacetate + H2O => acetate + oxalate + H+  (CCO-CYTOSOL)
   Genes: PENSP9T00000001100

883. no name ENZRXN-18265
   (3R)-3-hydroxy-D-aspartate <=> ammonium + oxaloacetate  (CCO-CYTOSOL)
   Genes: PENSP9T00000007600

884. no name RXN-9771
   2-iminosuccinate + H+ + H2O <=> ammonium + oxaloacetate  (CCO-CYTOSOL)

885. malate dehydrogenation
   (S)-malate + NAD+ <=> NADH + oxaloacetate + H+  (CCO-CYTOSOL)
   Genes: PENSP9T00000007015 or PENSP9T00000010033

886. no name ENZRXN-261
   NADH + H+ + pyruvate => (R)-lactate + NAD+  (CCO-CYTOSOL)
   Genes: PENSP9T00000008690

887. no name _4.1.2.20-RXN
   (2S,3S)-2,3-dihydroxy-5-oxohexanedioate <=> pyruvate + tartronate semialdehyde  (CCO-CYTOSOL)
   Genes: PENSP9T00000009385

888. no name ENZRXN0-6425
   NADH + H+ + tartronate semialdehyde => D-glycerate + NAD+  (CCO-CYTOSOL)
   Genes: PENSP9T00000008344

889. hydroxypyruvate reductase (NADP+)
   D-glycerate + NADP+ <=> NADPH + hydroxypyruvate + H+  (CCO-CYTOSOL)
   Genes: PENSP9T00000011655

890. no name ENZRXN-3901
   NAD(P)H + hydroxypyruvate + H+ => D-glycerate + NAD(P)+  (CCO-CYTOSOL)
   Genes: PENSP9T00000003407

891. no name ENZRXN-12379
   ATP + D-glycerate => ADP + 3-phospho-D-glycerate + H+  (CCO-CYTOSOL)
   Genes: PENSP9T00000000146

892. no name PHOSGLYCPHOS-ENZRXN
   ATP + 3-phospho-D-glycerate <=> ADP + 1,3-bisphospho-D-glycerate  (CCO-CYTOSOL)
   Genes: PENSP9T00000003519

893. no name ENZRXN-19349
   1,3-bisphospho-D-glycerate + NADPH + H+ => D-glyceraldehyde 3-phosphate + NADP+ + phosphate  (CCO-CYTOSOL)
   Genes: PENSP9T00000003769

894. no name ENZRXN-13905
   fructose 1,6-bisphosphate <=> glycerone phosphate + D-glyceraldehyde 3-phosphate  (CCO-CYTOSOL)
   Genes: PENSP9T00000000718

895. glycerol-3-phosphate acyltransferase
   an acyl-[acyl-carrier protein] + glycerone phosphate => a holo-[acyl-carrier protein] + 1-acylglycerone 3-phosphate  (CCO-CYTOSOL)
   Genes: PENSP9T00000005468

896. 1-acylglycerone phosphate reductase
   1-acylglycerone 3-phosphate + NADPH => a lyso-phospholipid + NADP+  (CCO-CYTOSOL)
   Genes: PENSP9T00000005524 or PENSP9T00000009801

897. no name ENZRXN-13365
   glycerone phosphate + 2-iminosuccinate => phosphate + quinolinate + 2 H2O  (CCO-CYTOSOL)

898. no name ENZRXN-13358
   2 H+ + 5-phospho-alpha-D-ribose 1-diphosphate + quinolinate => CO2 + beta-nicotinate D-ribonucleotide + diphosphate  (CCO-CYTOSOL)
   Genes: PENSP9T00000003095

899. no name ENZRXN-13736
   glycerone phosphate + D-erythrose 4-phosphate <=> D-sedoheptulose-1,7-bisphosphate  (CCO-CYTOSOL)
   Genes: PENSP9T00000000718

900. no name TRANSALDOLB-ENZRXN
   D-sedoheptulose 7-phosphate + D-glyceraldehyde 3-phosphate <=> D-erythrose 4-phosphate + beta-D-fructofuranose 6-phosphate  (CCO-CYTOSOL)
   Genes: PENSP9T00000000196

901. no name ENZRXN-9441
   D-mannopyranose 6-phosphate <=> beta-D-fructofuranose 6-phosphate  (CCO-CYTOSOL)
   Genes: PENSP9T00000000225

902. D-mannose-6-phosphate aldose-ketose-isomerase
   beta-D-fructofuranose 6-phosphate <=> alpha-D-mannopyranose 6-phosphate  (CCO-CYTOSOL)
   Genes: PENSP9T00000000225

903. D-mannose 6-phosphate 1,6-phosphomutase
   alpha-D-mannose 1-phosphate <=> alpha-D-mannopyranose 6-phosphate  (CCO-CYTOSOL)
   Genes: PENSP9T00000009675

904. no name ENZRXN-22046
   alpha-D-mannopyranose 6-phosphate <=> beta-D-mannopyranose 6-phosphate  (CCO-CYTOSOL)
   Genes: PENSP9T00000010631

905. no name ENZRXN-13679
   ATP + beta-D-fructofuranose 6-phosphate => ADP + fructose 1,6-bisphosphate + H+  (CCO-CYTOSOL)
   Genes: PENSP9T00000008622

906. no name ENZRXN0-7743
   fructose 1,6-bisphosphate + H2O => beta-D-fructofuranose 6-phosphate + phosphate  (CCO-CYTOSOL)
   Genes: PENSP9T00000004772

907. beta-D-glucose 6-phosphate ketol-isomerase
   beta-D-fructofuranose 6-phosphate <=> beta-D-glucose 6-phosphate  (CCO-CYTOSOL)
   Genes: PENSP9T00000006565

908. no name ENZRXN-17852
   alpha-D-glucose 6-phosphate <=> beta-D-glucose 6-phosphate  (CCO-CYTOSOL)
   Genes: PENSP9T00000006565 or PENSP9T00000010631

909. no name ENZRXN66-2375
   D-glyceraldehyde 3-phosphate + NAD+ + phosphate <=> 1,3-bisphospho-D-glycerate + NADH + H+  (CCO-CYTOSOL)
   Genes: PENSP9T00000003769

910. no name ENZRXN-2664
   (1S,2R)-1-C-(indol-3-yl)glycerol 3-phosphate + L-serine <=> D-glyceraldehyde 3-phosphate + L-tryptophan + H2O  (CCO-CYTOSOL)
   Genes: PENSP9T00000005251 or PENSP9T00000006504

911. no name ENZRXN-23002
   anthranilate + 2 ATP + L-tryptophan => 2 ADP + (R)-benzodiazepinedione + H+ + 2 phosphate  (CCO-CYTOSOL)
   Genes: PENSP9T00000000612 or PENSP9T00000008675 or PENSP9T00000011661

912. no name ENZRXN-23013
   (R)-benzodiazepinedione + dimethylallyl diphosphate => aszonalenin + diphosphate  (CCO-CYTOSOL)
   Genes: PENSP9T00000002727

913. CYP79B1
   NADPH + oxygen + L-tryptophan => N-hydroxy-L-tryptophan + NADP+ + H2O  (CCO-CYTOSOL)
   Genes: PENSP9T00000005578

914. no name ENZRXN-22945
   2 ATP + L-proline + L-tryptophan => 2 ADP + brevianamide F + 2 H+ + 2 phosphate  (CCO-CYTOSOL)
   Genes: PENSP9T00000010785 or PENSP9T00000011661

915. no name ENZRXN-8282
   H+ + L-tryptophan => CO2 + tryptamine  (CCO-CYTOSOL)
   Genes: PENSP9T00000007060 or PENSP9T00000009855

916. no name ENZRXN-7746
   oxygen + L-tryptophan => N-formylkynurenine  (CCO-CYTOSOL)
   Genes: PENSP9T00000008248

917. no name ENZRXN-7322
   N-formylkynurenine + H2O => L-kynurenine + formate + H+  (CCO-CYTOSOL)
   Genes: PENSP9T00000001225

918. no name ENZRXN-16789
   L-kynurenine + H2O => anthranilate + L-alanine + H+  (CCO-CYTOSOL)
   Genes: PENSP9T00000002114 or PENSP9T00000010350

919. no name ENZRXN0-6543
   anthranilate + 5-phospho-alpha-D-ribose 1-diphosphate => N-(5-phosphoribosyl)-anthranilate + diphosphate  (CCO-CYTOSOL)
   Genes: PENSP9T00000002385 or PENSP9T00000003698

920. no name ENZRXN-2621
   N-(5-phosphoribosyl)-anthranilate => 1-(o-carboxyphenylamino)-1'-deoxyribulose 5'-phosphate  (CCO-CYTOSOL)
   Genes: PENSP9T00000008804

921. no name ENZRXN-3684
   1-(o-carboxyphenylamino)-1'-deoxyribulose 5'-phosphate + H+ => CO2 + (1S,2R)-1-C-(indol-3-yl)glycerol 3-phosphate + H2O  (CCO-CYTOSOL)
   Genes: PENSP9T00000008804

922. no name 7KAPSYN-ENZRXN
   pimeloyl-CoA + L-alanine + H+ => 8-amino-7-oxononanoate + CO2 + CoA  (CCO-CYTOSOL)
   Genes: PENSP9T00000005404

923. no name ENZRXN-8787
   8-amino-7-oxononanoate + S-adenosyl-L-methionine <=> 7,8-diaminopelargonate + S-adenosyl-4-methylthio-2-oxobutanoate  (CCO-CYTOSOL)
   Genes: PENSP9T00000003396 or PENSP9T00000006756 or PENSP9T00000003463

924. no name DETHIOBIOTIN-SYN-ENZRXN
   ATP + CO2 + 7,8-diaminopelargonate => ADP + dethiobiotin + 3 H+ + phosphate  (CCO-CYTOSOL)

925. no name ENZRXN-1121
   dethiobiotin + 2 a reduced [2Fe-2S] ferredoxin + 2 S-adenosyl-L-methionine + a sulfurated => biotin + 2 5'-deoxyadenosine + 2 L-methionine + 2 an oxidized [2Fe-2S] ferredoxin + an unsulfurated  (CCO-CYTOSOL)
   Genes: PENSP9T00000002572

926. no name ENZRXN-19550
   ATP + a [biotin-carboxyl-carrier protein monomer] + biotin => AMP + a biotinylated [BCCP monomer] + diphosphate + H+  (CCO-CYTOSOL)
   Genes: PENSP9T00000002980

927. biotin synthase
   biotin <=> dethiobiotin + S0  (CCO-CYTOSOL)
   Genes: PENSP9T00000002572

928. biotin synthase
   dethiobiotin + S0 + 2 S-adenosyl-L-methionine => biotin + 2 2'-deoxyadenosine + 2 L-methionine  (CCO-CYTOSOL)
   Genes: PENSP9T00000000939 or PENSP9T00000003786 or PENSP9T00000004847 or PENSP9T00000011603

929. no name ENZRXN-8789
   ATP + L-methionine + H2O => diphosphate + phosphate + S-adenosyl-L-methionine  (CCO-CYTOSOL)
   Genes: PENSP9T00000001224

930. no name RXN-11580
   a uridine2791 in 21S rRNA + S-adenosyl-L-methionine => a 2'-O-methyluridine2791 in 21S rRNA + S-adenosyl-L-homocysteine + H+  (CCO-CYTOSOL)
   Genes: PENSP9T00000002936

931. no name RXN-11758
   a demethylated ubiquinol + S-adenosyl-L-methionine => S-adenosyl-L-homocysteine + H+ + an ubiquinol  (CCO-CYTOSOL)
   Genes: PENSP9T00000005183

932. no name ENZRXN-15081
   dihydrodemethylsterigmatocystin + S-adenosyl-L-methionine => S-adenosyl-L-homocysteine + dihydrosterigmatocystin + H+  (CCO-CYTOSOL)
   Genes: PENSP9T00000002251 or PENSP9T00000008122 or PENSP9T00000012052

933. no name RXN-14550
   adenine645 in 25S rRNA + S-adenosyl-L-methionine => N1-methyladenine645 in 25S rRNA + S-adenosyl-L-homocysteine + H+  (CCO-CYTOSOL)
   Genes: PENSP9T00000007547

934. no name ENZRXN-23050
   a 2-[(3S)-3-amino-3-carboxypropyl]-L-histidine-[translation elongation factor 2] + 4 S-adenosyl-L-methionine => 4 S-adenosyl-L-homocysteine + a diphthine methyl ester-[translation elongation factor 2] + 3 H+  (CCO-CYTOSOL)
   Genes: PENSP9T00000011344

935. no name RXN-11581
   a guanosine2922 in 27S pre-rRNA + S-adenosyl-L-methionine => a 2-O-methylguanosine2922 in 27S pre-rRNA + S-adenosyl-L-homocysteine + H+  (CCO-CYTOSOL)
   Genes: PENSP9T00000010481

936. no name ENZRXN0-4261
   uridine2552 in 23S rRNA + S-adenosyl-L-methionine => a 2'-O-methyluridine2552 in 23S rRNA + S-adenosyl-L-homocysteine + H+  (CCO-CYTOSOL)
   Genes: PENSP9T00000002936

937. no name ENZRXN-22145
   2 a reduced [2Fe-2S] ferredoxin + 2 S-adenosyl-L-methionine + 2 a sulfurated + a [pyruvate dehydrogenase E2 protein] N6-octanoyl-L-lysine => 2 5'-deoxyadenosine + 2 L-methionine + 2 an oxidized [2Fe-2S] ferredoxin + a [pyruvate dehydrogenase E2 protein] N6-lipoyl-L-lysine + 2 an unsulfurated  (CCO-CYTOSOL)
   Genes: PENSP9T00000005327

938. no name ENZRXN3O-11521
   a cytosine2870 in 25S rRNA + S-adenosyl-L-methionine => a 5-methylcytosine2870 in 25S rRNA + S-adenosyl-L-homocysteine + H+  (CCO-CYTOSOL)
   Genes: PENSP9T00000004951

939. no name ENZRXN-16903
   L-dopa + S-adenosyl-L-methionine => S-adenosyl-L-homocysteine + 3-O-methyldopa + H+  (CCO-CYTOSOL)
   Genes: PENSP9T00000001393 or PENSP9T00000007337

940. no name ENZRXN6666-4125
   dopamine + S-adenosyl-L-methionine => S-adenosyl-L-homocysteine + 3-methoxytyramine + H+  (CCO-CYTOSOL)
   Genes: PENSP9T00000001393 or PENSP9T00000007337

941. no name ENZRXN-19192
   a guanine10 in tRNA + S-adenosyl-L-methionine => S-adenosyl-L-homocysteine + H+ + an N2-methylguanine10 in tRNA  (CCO-CYTOSOL)
   Genes: PENSP9T00000011589 and PENSP9T00000004028

942. no name ENZRXN3O-11522
   a cytosine2278 in 25S rRNA + S-adenosyl-L-methionine => a 5-methylcytosine2278 in 25S rRNA + S-adenosyl-L-homocysteine + H+  (CCO-CYTOSOL)
   Genes: PENSP9T00000008999

943. no name ENZRXN-22144
   a [glycine-cleavage complex H protein] N6-octanoyl-L-lysine + 2 a reduced [2Fe-2S] ferredoxin + 2 S-adenosyl-L-methionine + 2 a sulfurated => 2 5'-deoxyadenosine + 2 L-methionine + 2 an oxidized [2Fe-2S] ferredoxin + a [glycine-cleavage complex H protein] N6-lipoyl-L-lysine + 2 an unsulfurated  (CCO-CYTOSOL)
   Genes: PENSP9T00000005327

944. no name CARNOSINE-N-METHYLTRANSFERASE-RXN
   carnosine + S-adenosyl-L-methionine => S-adenosyl-L-homocysteine + anserine + H+  (CCO-CYTOSOL)
   Genes: PENSP9T00000002480

945. no name ENZRXN0-3461
   trans-aconitate + S-adenosyl-L-methionine => S-adenosyl-L-homocysteine + (E)-3-(methoxycarbonyl)pent-2-enedioate  (CCO-CYTOSOL)
   Genes: PENSP9T00000001203

946. no name ENZRXN-22146
   2 a reduced [2Fe-2S] ferredoxin + 2 S-adenosyl-L-methionine + 2 a sulfurated + a [2-oxoglutarate-dehydrogenase E2 protein] N6-octanoyl-L-lysine => 2 5'-deoxyadenosine + 2 L-methionine + 2 an oxidized [2Fe-2S] ferredoxin + a [2-oxoglutarate dehydrogenase E2 protein] N6-lipoyl-L-lysine + 2 an unsulfurated  (CCO-CYTOSOL)
   Genes: PENSP9T00000005327

947. Oxoglutarate decarboxylase
   2-oxoglutarate + a [2-oxoglutarate dehydrogenase E2 protein] N6-lipoyl-L-lysine + H+ => CO2 + a [2-oxoglutarate dehydrogenase E2 protein] N6-S-succinyldihydrolipoyl-L-lysine  (CCO-CYTOSOL)
   Genes: PENSP9T00000000945 or PENSP9T00000011213

948. no name ENZRXN0-1320
   CoA + a [2-oxoglutarate dehydrogenase E2 protein] N6-S-succinyldihydrolipoyl-L-lysine => a [2-oxoglutarate dehydrogenase E2 protein] N6-dihydrolipoyl-L-lysine + succinyl-CoA  (CCO-CYTOSOL)
   Genes: PENSP9T00000006445 or PENSP9T00000008355

949. no name ENZRXN-14491
   (S)-malate + succinyl-CoA => (S)-malyl-CoA + succinate  (CCO-CYTOSOL)
   Genes: PENSP9T00000011973 and (PENSP9T00000011973 or PENSP9T00000007586 or PENSP9T00000004382)

950. no name ENZRXN-24059
   6-hydroxy-norbikaverin + S-adenosyl-L-methionine => S-adenosyl-L-homocysteine + norbikaverin  (CCO-CYTOSOL)
   Genes: PENSP9T00000002846 or PENSP9T00000007311

951. no name ENZRXN-24060
   norbikaverin + S-adenosyl-L-methionine => S-adenosyl-L-homocysteine + bikaverin  (CCO-CYTOSOL)
   Genes: PENSP9T00000002846 or PENSP9T00000007311

952. no name ENZRXN-11862
   H+ + S-adenosyl-L-methionine => CO2 + S-adenosyl 3-(methylthio)propylamine  (CCO-CYTOSOL)
   Genes: PENSP9T00000002558

953. no name RXN-13327
   an 18S rRNA pseudouridine1191 + S-adenosyl-L-methionine => an 18S rRNA N1-methylpseudouridine1191 + S-adenosyl-L-homocysteine + H+  (CCO-CYTOSOL)
   Genes: PENSP9T00000006706

954. no name ENZRXN0-2081
   a cytosine in DNA + S-adenosyl-L-methionine => a 5-methylcytosine in DNA + S-adenosyl-L-homocysteine + H+  (CCO-CYTOSOL)
   Genes: PENSP9T00000006232

955. S-adenosyl-L-methionine:tRNAThr (cytosine32-N3)-methyltransferase
   a cytosine32 in tRNAthr + S-adenosyl-L-methionine => S-adenosyl-L-homocysteine + an N3-methylcytosine32 in tRNAthr  (CCO-CYTOSOL)
   Genes: PENSP9T00000005831

956. no name ENZRXN-19195
   a guanine26 in tRNA + S-adenosyl-L-methionine => S-adenosyl-L-homocysteine + H+ + an N2-methylguanine26 in tRNA  (CCO-CYTOSOL)
   Genes: PENSP9T00000006834

957. no name ENZRXN-19193
   S-adenosyl-L-methionine + an N2-methylguanine26 in tRNA => S-adenosyl-L-homocysteine + H+ + an N2dimethylguanine26 in tRNA  (CCO-CYTOSOL)
   Genes: PENSP9T00000006834

958. no name ENZRXN-19323
   S-adenosyl-L-methionine + an adenine58 in tRNA => S-adenosyl-L-homocysteine + H+ + an N1-methyladenine58 in tRNA  (CCO-CYTOSOL)
   Genes: PENSP9T00000006944 and PENSP9T00000007392

959. ubiquinone biosynthesis methyltransferase
   6-methoxy-2-all-trans-octaprenyl-1,4-benzoquinone + S-adenosyl-L-methionine => S-adenosyl-L-homocysteine + 3-methyl-6-methoxy-2-octaprenyl-1,4-benzoquinone  (CCO-CYTOSOL)
   Genes: PENSP9T00000005397

960. 2-octaprenyl-3-methyl-6-methoxy-1,4-benzoquinol hydroxylase
   3-methyl-6-methoxy-2-octaprenyl-1,4-benzoquinone + NADPH + oxygen => NADP+ + 3-demethylubiquinol-8 + H2O  (CCO-CYTOSOL)
   Genes: PENSP9T00000012263

961. no name RXN-13999
   a cytosine32 in tRNASer + S-adenosyl-L-methionine => S-adenosyl-L-homocysteine + an N3-methylcytosine32 in tRNASer  (CCO-CYTOSOL)
   Genes: PENSP9T00000005831

962. no name ENZRXN-19324
   an L-1-phosphatidylethanolamine + S-adenosyl-L-methionine => S-adenosyl-L-homocysteine + a phosphatidyl-N-methylethanolamine + H+  (CCO-CYTOSOL)
   Genes: PENSP9T00000012158

963. no name ENZRXN-19325
   a phosphatidyl-N-methylethanolamine + S-adenosyl-L-methionine => S-adenosyl-L-homocysteine + a phosphatidyl-N-dimethylethanolamine + H+  (CCO-CYTOSOL)
   Genes: PENSP9T00000010434

964. no name RXN-14549
   adenine2142 in 25S rRNA + S-adenosyl-L-methionine => N1-methyladenine2142 in 25S rRNA + S-adenosyl-L-homocysteine + H+  (CCO-CYTOSOL)
   Genes: PENSP9T00000001042

965. 3-demethylubiquinol-6 3-O-methyltransferase
   2-HEXAPRENYL-3-METHYL-5-HYDROXY-6-METHOX_CCO-CYTOSOL + S-adenosyl-L-methionine => S-adenosyl-L-homocysteine + H+ + UBIQUINOL-30_CCO-CYTOSOL  (CCO-CYTOSOL)
   Genes: PENSP9T00000005183

966. botryococcene c-methyltransferase
   C30 botryococcene + S-adenosyl-L-methionine => S-adenosyl-L-homocysteine + showacene + H+  (CCO-CYTOSOL)
   Genes: PENSP9T00000006728

967. showacene c-methyltransferase
   showacene + S-adenosyl-L-methionine => S-adenosyl-L-homocysteine + 3,20-dimethyl-1,2,21,22-tetradehydro-2,3,20,21-tetrahydrobotryococcene + H+  (CCO-CYTOSOL)
   Genes: PENSP9T00000006728

968. no name ENZRXN-20209
   an N-terminal-(A/S)PK-[protein] + 3 S-adenosyl-L-methionine => 3 S-adenosyl-L-homocysteine + an N terminal N,N,N-trimethyl-(A/S)PK-[protein] + 3 H+  (CCO-CYTOSOL)
   Genes: PENSP9T00000001899

969. no name ENZRXN-19417
   a reduced electron acceptor + GTP + S-adenosyl-L-methionine => an oxidized electron acceptor + 5'-deoxyadenosine + (8S)-3',8-cyclo-7,8-dihydroguanosine 5'-triphosphate + L-methionine + H+  (CCO-CYTOSOL)
   Genes: PENSP9T00000000939 or PENSP9T00000011603

970. no name _2.1.1.85-RXN
   a [protein]-L-histidine + S-adenosyl-L-methionine => S-adenosyl-L-homocysteine + H+ + a [protein] Ntau-methyl-histidine  (CCO-CYTOSOL)
   Genes: PENSP9T00000010230

971. no name _2.1.1.136-RXN
   S-adenosyl-L-methionine + 2,4,6-trichlorophenol => S-adenosyl-L-homocysteine + trichloroanisole  (CCO-CYTOSOL)
   Genes: PENSP9T00000002846 or PENSP9T00000012532

972. no name ENZRXN0-2922
   a guanine46 in tRNA + S-adenosyl-L-methionine => S-adenosyl-L-homocysteine + an N7-methylguanine46 in tRNA  (CCO-CYTOSOL)
   Genes: PENSP9T00000009690

973. no name ENZRXN0-6243
   a cytidine 32 in tRNA + S-adenosyl-L-methionine => a 2'-O-methylcytidine32 in tRNA + S-adenosyl-L-homocysteine + H+  (CCO-CYTOSOL)
   Genes: PENSP9T00000001682

974. no name ENZRXN3O-11520
   a guanine1575 in 18S tRNA + S-adenosyl-L-methionine => S-adenosyl-L-homocysteine + an N7-methylguanine1575 in 18S rRNA  (CCO-CYTOSOL)
   Genes: PENSP9T00000011579

975. no name ENZRXN-19063
   a [phosphatase 2A protein] C-terminal L-leucine + S-adenosyl-L-methionine => S-adenosyl-L-homocysteine + a [phosphatase 2A protein] C-terminal L-leucine methyl ester  (CCO-CYTOSOL)
   Genes: PENSP9T00000001327

976. no name ENZRXN-19068
   a [phosphatase 2A protein] C-terminal L-leucine methyl ester + H2O => methanol + H+ + a [phosphatase 2A protein] C-terminal L-leucine  (CCO-CYTOSOL)
   Genes: PENSP9T00000007862

977. no name ENZRXN-23441
   methanol + NAD+ => formaldehyde + NADH + H+  (CCO-CYTOSOL)
   Genes: PENSP9T00000001680 or PENSP9T00000008666

978. no name RXN-14189
   hydrogen peroxide + methanol => formaldehyde + 2 H2O  (CCO-CYTOSOL)
   Genes: PENSP9T00000001105 or PENSP9T00000007053 or PENSP9T00000007932 or PENSP9T00000011919

979. no name ENZRXN-20433
   cocaine + ethanol <=> cocaethylene + methanol  (CCO-CYTOSOL)
   Genes: PENSP9T00000001928 or PENSP9T00000002566 or PENSP9T00000003885 or PENSP9T00000005543 or PENSP9T00000007262 or PENSP9T00000008550 or PENSP9T00000009135

980. no name RXN-11634
   an adenine1779/adenine1780 in 18S rRNA + 4 S-adenosyl-L-methionine => an N6-dimethyladenine1779/N6-dimethyladenine1780 in 18S rRNA + 4 S-adenosyl-L-homocysteine + 4 H+  (CCO-CYTOSOL)
   Genes: PENSP9T00000003423

981. no name ENZRXN-24089
   nor-rubrofusarin + S-adenosyl-L-methionine => S-adenosyl-L-homocysteine + rubrofusarin + H+  (CCO-CYTOSOL)
   Genes: PENSP9T00000006354

982. no name ENZRXN-24092
   rubrofusarin + NAD(P)H + oxygen + H+ => 9-hydroxyrubrofusarin + NAD(P)+ + H2O  (CCO-CYTOSOL)
   Genes: PENSP9T00000002129

983. no name ENZRXN-24091
   2 9-hydroxyrubrofusarin + NAD(P)H + oxygen + H+ => dimeric 9-hydroxyrubrofusarin + NAD(P)+ + 2 H2O  (CCO-CYTOSOL)
   Genes: PENSP9T00000006426

984. no name ENZRXN66-4135
   4alpha-carboxy-4beta-methyl-5alpha-cholesta-8-en-3beta-ol + NAD(P)+ => CO2 + 4alpha-methyl-5alpha-cholesta-8-en-3-one + NAD(P)H  (CCO-CYTOSOL)
   Genes: PENSP9T00000006581

985. no name RXN-16020
   3-oxo-icosatetraenoyl-CoA + NAD(P)H + H+ => (8Z,11Z,14Z,17Z)-3-hydroxy-icosa-8,11,14,17-tetraenoyl-CoA + NAD(P)+  (CCO-CYTOSOL)
   Genes: PENSP9T00000000845

986. no name _15-OXOPROSTAGLANDIN-13-REDUCTASE-RXN
   (5Z)-(15S)-11-alpha-hydroxy-9,15-dioxoprostanoate + NAD(P)+ <=> 15-dehydro-prostaglandin E2 + NAD(P)H + H+  (CCO-CYTOSOL)
   Genes: PENSP9T00000003329 or PENSP9T00000010142

987. no name _1.14.13.94-RXN
   lithocholate + NAD(P)H + oxygen + H+ => 6-beta-hydroxylithocholate + NAD(P)+ + H2O  (CCO-CYTOSOL)
   Genes: PENSP9T00000002597

988. no name ENZRXN-24099
   2,4-dihydroxy 6-(2,4,6-trioxoheptyl)benzoyl-[acp] + NAD(P)H + H+ => a holo-[acyl-carrier protein] + citreoisocoumarin + NAD(P)+  (CCO-CYTOSOL)
   Genes: PENSP9T00000011397

989. no name _1.14.13.92-RXN
   phenylacetone + NAD(P)H + oxygen + H+ => benzyl acetate + NAD(P)+ + H2O  (CCO-CYTOSOL)
   Genes: PENSP9T00000008453

990. no name PYRROLINECARBREDUCT-ENZRXN
   (S)-1-pyrroline-5-carboxylate + NAD(P)H + 2 H+ => NAD(P)+ + L-proline  (CCO-CYTOSOL)
   Genes: PENSP9T00000007552

991. no name PROS-ENZRXN
   ATP + L-proline + a tRNApro => AMP + an L-prolyl-[tRNApro] + diphosphate  (CCO-CYTOSOL)
   Genes: PENSP9T00000001148

992. no name ENZRXN-901
   L-proline => D-proline  (CCO-CYTOSOL)
   Genes: PENSP9T00000000658

993. no name ENZRXN-23584
   (+)-pisatin + NAD(P)H + oxygen + H+ => (+)-6a-hydroxymaackiain + formaldehyde + NAD(P)+ + H2O  (CCO-CYTOSOL)
   Genes: PENSP9T00000000161 or PENSP9T00000000886 or PENSP9T00000009354

994. cyclo(L-Phe-L-Ser) monooxygenase
   cyclo(L-Phe-L-Ser) + 2 NAD(P)H + 2 oxygen + 2 H+ => 3-benzyl-3,6-dihydroxy-6-(hydroxymethyl)-diketopiperazine + 2 NAD(P)+ + 2 H2O  (CCO-CYTOSOL)
   Genes: PENSP9T00000003265

995. no name _1.14.13.84-RXN
   4-hydroxyacetophenone + NAD(P)H + oxygen => 4-hydroxyphenylacetate + NAD(P)+ + H2O  (CCO-CYTOSOL)
   Genes: PENSP9T00000002174 or PENSP9T00000003920 or PENSP9T00000005697

996. no name ENZRXN-20084
   4-hydroxyphenylacetate + H2O => acetate + benzene-1,4-diol  (CCO-CYTOSOL)
   Genes: PENSP9T00000008549

997. no name ENZRXN-22680
   2 (2E,6E)-farnesyl diphosphate + NAD(P)H + H+ => NAD(P)+ + 2 diphosphate + squalene  (CCO-CYTOSOL)
   Genes: PENSP9T00000007823

998. no name ENZRXN-14320
   oxygen + a reduced [NADPH-hemoprotein reductase] + squalene => (3S)-2,3-epoxy-2,3-dihydrosqualene + an oxidized [NADPH-hemoprotein reductase] + H2O  (CCO-CYTOSOL)
   Genes: PENSP9T00000008803

999. no name ENZRXN-15723
   squalene + H2O => hopan-22-ol  (CCO-CYTOSOL)
   Genes: PENSP9T00000000835 or PENSP9T00000001045

1000. no name ENZRXN-20623
   squalene => hop-22(29)-ene  (CCO-CYTOSOL)
   Genes: PENSP9T00000000835 or PENSP9T00000001045

1001. squalene,hydrogen-donor:oxygen oxidoreductase (2,3-epoxidizing)
   NADP+ + oxygen + squalene => (3S)-2,3-epoxy-2,3-dihydrosqualene + NADPH + H2O  (CCO-CYTOSOL)
   Genes: PENSP9T00000008803

1002. maackiain monooxygenase
   (-)-maackiain + NAD(P)H + oxygen + H+ => 1alpha-hydroxy-maackiain + NAD(P)+ + H2O  (CCO-CYTOSOL)
   Genes: PENSP9T00000007276

1003. no name ENZRXN-13241
   3 NAD(P)H + nitrite + 5 H+ => ammonium + 3 NAD(P)+ + 2 H2O  (CCO-CYTOSOL)
   Genes: PENSP9T00000003891

1004. medicarpin monooxygenase
   (-)-medicarpin + NAD(P)H + oxygen + H+ => 1alpha-hydroxy-medicarpin + NAD(P)+ + H2O  (CCO-CYTOSOL)
   Genes: PENSP9T00000007276

1005. no name ENZRXN-20208
   an N-terminal-PPK-[protein] + 2 S-adenosyl-L-methionine => 2 S-adenosyl-L-homocysteine + an N terminal N,N-dimethyl-PPK-[protein] + 2 H+  (CCO-CYTOSOL)
   Genes: PENSP9T00000001899

1006. no name ENZRXN-16966
   (R)-noradrenaline + S-adenosyl-L-methionine => S-adenosyl-L-homocysteine + normetanephrine + H+  (CCO-CYTOSOL)
   Genes: PENSP9T00000001393 or PENSP9T00000007337

1007. no name ENZRXN-18375
   S-adenosyl-L-methionine + a guanosine34 in tRNA => a 2'-O-methylguanosine34 in tRNA + S-adenosyl-L-homocysteine + H+  (CCO-CYTOSOL)
   Genes: PENSP9T00000001682

1008. no name ENZRXN-19312
   a guanine9 in tRNA + S-adenosyl-L-methionine => S-adenosyl-L-homocysteine + H+ + an N1-methylguanine9 in tRNA  (CCO-CYTOSOL)
   Genes: PENSP9T00000012222

1009. no name ENZRXN-5763
   24-methylenelophenol + S-adenosyl-L-methionine => S-adenosyl-L-homocysteine + 24-ethylidenelophenol + H+  (CCO-CYTOSOL)
   Genes: PENSP9T00000006728

1010. hexaprenyldihydroxybenzoate methyltransferase
   3-HEXAPRENYL-45-DIHYDROXYBENZOATE_CCO-CYTOSOL + S-adenosyl-L-methionine => 3-HEXAPRENYL-4-HYDROXY-5-METHOXYBENZOATE_CCO-CYTOSOL + S-adenosyl-L-homocysteine + H+  (CCO-CYTOSOL)
   Genes: PENSP9T00000005183

1011. no name RXN3O-73
   3-HEXAPRENYL-4-HYDROXY-5-METHOXYBENZOATE_CCO-CYTOSOL => 2-HEXAPRENYL-6-METHOXYPHENOL_CCO-CYTOSOL + CO2  (CCO-CYTOSOL)
   Genes: unknown gene

1012. no name RXN3O-12
   2-HEXAPRENYL-6-METHOXYPHENOL_CCO-CYTOSOL + oxygen => 2-HEXAPRENYL-6-METHOXY-14-BENZOQUINOL_CCO-CYTOSOL + H2O  (CCO-CYTOSOL)
   Genes: unknown gene

1013. no name RXN3O-54
   2-HEXAPRENYL-6-METHOXY-14-BENZOQUINOL_CCO-CYTOSOL + S-adenosyl-L-methionine => 2-HEXAPRENYL-3-METHYL-6-METHOXY-14-BENZ_CCO-CYTOSOL + S-adenosyl-L-homocysteine  (CCO-CYTOSOL)
   Genes: unknown gene

1014. no name ENZRXN-14642
   2-HEXAPRENYL-3-METHYL-6-METHOXY-14-BENZ_CCO-CYTOSOL + NADPH + oxygen => 2-HEXAPRENYL-3-METHYL-5-HYDROXY-6-METHOX_CCO-CYTOSOL + NADP+ + H2O  (CCO-CYTOSOL)
   Genes: PENSP9T00000012263

1015. no name ENZRXN-16861
   S-adenosyl-L-methionine => S-methyl-5'-thioadenosine + 1-aminocyclopropane-1-carboxylate + H+  (CCO-CYTOSOL)
   Genes: PENSP9T00000002058

1016. no name _4.1.99.4-RXN
   1-aminocyclopropane-1-carboxylate + H2O => 2-oxobutanoate + ammonium  (CCO-CYTOSOL)
   Genes: PENSP9T00000006452

1017. no name ENZRXN-12526
   2-oxobutanoate + CoA + NAD+ => CO2 + NADH + propanoyl-CoA  (CCO-CYTOSOL)
   Genes: PENSP9T00000012531 and PENSP9T00000001854 and PENSP9T00000012348 and PENSP9T00000008458

1018. no name R164-RXN
   3 S0 + 3 H2O => 2 hydrogen sulfide + 2 H+ + sulfite  (CCO-CYTOSOL)
   Genes: PENSP9T00000002758

1019. no name ENZRXN-8326
   L-kynurenine + NADPH + oxygen + H+ => 3-hydroxy-L-kynurenine + NADP+ + H2O  (CCO-CYTOSOL)
   Genes: PENSP9T00000008854

1020. no name ENZRXN66-4424
   3-hydroxy-L-kynurenine + H2O => 3-hydroxyanthranilate + L-alanine + H+  (CCO-CYTOSOL)
   Genes: PENSP9T00000004265

1021. no name ENZRXN-17814
   3-hydroxyanthranilate + oxygen => aminocarboxymuconate semialdehyde + H+  (CCO-CYTOSOL)
   Genes: PENSP9T00000003873

1022. no name ENZRXN-16791
   aminocarboxymuconate semialdehyde + H+ => (2Z,4E)-2-amino-6-oxohexa-2,4-dienoate + CO2  (CCO-CYTOSOL)
   Genes: PENSP9T00000012175

1023. no name ENZRXN-23438
   ATP + 8,10,16-trimethyl-3-oxooctadeca-4,8,12,14,16-pentaenoyl-[acp] + NADPH + L-tryptophan => a holo-[acyl-carrier protein] + AMP + prochaetoglobosin I + NADP+ + diphosphate + H2O  (CCO-CYTOSOL)
   Genes: PENSP9T00000001376

1024. no name TRPS-ENZRXN
   ATP + L-tryptophan + a tRNAtrp => AMP + an L-tryptophanyl-[tRNAtrp] + diphosphate  (CCO-CYTOSOL)
   Genes: PENSP9T00000000269 or PENSP9T00000007167

1025. no name TARTRATE-DECARBOXYLASE-RXN
   H+ + L-tartrate <=> CO2 + D-glycerate  (CCO-CYTOSOL)
   Genes: PENSP9T00000003442 or PENSP9T00000010328

1026. no name _2.3.1.97-RXN
   glycyl-peptide + myristoyl-CoA <=> CoA + N-tetradecanoylglycyl-peptide  (CCO-CYTOSOL)
   Genes: PENSP9T00000007940

1027. no name ENZRXN-21370
   an oxidized electron-transfer flavoprotein + H+ + myristoyl-CoA => 2-trans-tetradecenoyl-CoA + a reduced electron-transfer flavoprotein  (CCO-CYTOSOL)
   Genes: PENSP9T00000012542

1028. trans-tetradec-2-enoyl-CoA hydratase
   2-trans-tetradecenoyl-CoA + H2O => (S)-3-hydroxytetradecanoyl-CoA  (CCO-CYTOSOL)
   Genes: PENSP9T00000003936 or PENSP9T00000003504

1029. no name RXN-12507
   (S)-3-hydroxytetradecanoyl-CoA + NAD+ => 3-oxo-myristoyl-CoA + NADH + H+  (CCO-CYTOSOL)
   Genes: PENSP9T00000007364 or PENSP9T00000008260

1030. lauroyl-CoA acetyl-CoA acyltransferase
   CoA + 3-oxo-myristoyl-CoA => acetyl-CoA + lauroyl-CoA  (CCO-CYTOSOL)
   Genes: PENSP9T00000001509 or PENSP9T00000002695

1031. no name ENZRXNQT-9513
   glycolate + oxygen => glyoxylate + hydrogen peroxide  (CCO-CYTOSOL)
   Genes: PENSP9T00000008923 or PENSP9T00000011077 or PENSP9T00000004825 or PENSP9T00000009527

1032. no name ENZRXN-15635
   2-oxoglutarate + 4-chloro-2-methylphenoxyacetate + oxygen => CO2 + 2-methyl-4-chlorophenol + glyoxylate + succinate  (CCO-CYTOSOL)
   Genes: PENSP9T00000006418 or PENSP9T00000007575 or PENSP9T00000008795 or PENSP9T00000009220

1033. no name RXN-14823
   2-oxoglutarate + (R)-dichlorprop + oxygen => 2,4-dichlorophenol + CO2 + pyruvate + succinate  (CCO-CYTOSOL)
   Genes: PENSP9T00000003587

1034. 2-oxoglutarate dehydrogenase complex
   2-oxoglutarate + CoA + NAD+ => CO2 + NADH + succinyl-CoA  (CCO-CYTOSOL)
   Genes: (PENSP9T00000008355 or PENSP9T00000006445) and PENSP9T00000001854 and (PENSP9T00000011213 or PENSP9T00000000945)

1035. no name ENZRXN-22378
   2-oxoglutarate + FR-900098 + oxygen => CO2 + FR-33289 + succinate  (CCO-CYTOSOL)
   Genes: PENSP9T00000009262 or PENSP9T00000010189

1036. no name ENZRXN-17667
   L-2,4-diaminobutanoate + H+ => CO2 + propane-1,3-diamine  (CCO-CYTOSOL)
   Genes: PENSP9T00000005060

1037. no name ENZRXN-9642
   propane-1,3-diamine + oxygen + H2O => ammonium + 3-aminopropanal + hydrogen peroxide  (CCO-CYTOSOL)
   Genes: PENSP9T00000002040 or PENSP9T00000004975 or PENSP9T00000011514 or PENSP9T00000012383

1038. no name ENZRXN-22934
   an [eIF5A-precursor]-lysine + spermidine <=> propane-1,3-diamine + an [eIF5A-precursor]-deoxyhypusine + H+  (CCO-CYTOSOL)
   Genes: PENSP9T00000009326

1039. no name ENZRXN-14895
   an [eIF5A-precursor]-deoxyhypusine + a reduced electron acceptor + oxygen => an oxidized electron acceptor + an [eIF5A]-hypusine + H2O  (CCO-CYTOSOL)
   Genes: PENSP9T00000002105

1040. NAD-dependent alcohol dehydrogenase
   D-glyceraldehyde + NADH => glycerol + NAD+  (CCO-CYTOSOL)
   Genes: PENSP9T00000001680 or PENSP9T00000008666

1041. alcohol oxidase
   glycerol + oxygen => D-glyceraldehyde + hydrogen peroxide  (CCO-CYTOSOL)
   Genes: PENSP9T00000012401

1042. no name ENZRXN-13924
   phosphate + D-xylulose 5-phosphate => acetyl phosphate + D-glyceraldehyde 3-phosphate + H2O  (CCO-CYTOSOL)
   Genes: PENSP9T00000009837

1043. no name RIBULP3EPIM-ENZRXN
   D-ribulose 5-phosphate <=> D-xylulose 5-phosphate  (CCO-CYTOSOL)
   Genes: PENSP9T00000009616

1044. no name ENZRXN0-7790
   a [protein] acetyl-L-lysine + NAD+ + H2O <=> 3''-O-acetyl-ADP-ribose + nicotinamide + a [protein]-L-lysine  (CCO-CYTOSOL)
   Genes: PENSP9T00000000967

1045. no name ENZRXN0-7740
   L-histidinol-phosphate + H2O => histidinol + phosphate  (CCO-CYTOSOL)
   Genes: PENSP9T00000011458

1046. no name ENZRXN-13381
   histidinol + NAD+ <=> histidinal + NADH + H+  (CCO-CYTOSOL)
   Genes: PENSP9T00000006423

1047. no name HISTALDEHYD-ENZRXN
   histidinal + NAD+ + H2O => L-histidine + NADH + 2 H+  (CCO-CYTOSOL)
   Genes: PENSP9T00000006423

1048. no name RXN-14438
   L-histidine + S-adenosyl-L-methionine => S-adenosyl-L-homocysteine + Nalpha-methyl-L-histidine + H+  (CCO-CYTOSOL)
   Genes: PENSP9T00000010481

1049. no name HISS-ENZRXN
   ATP + L-histidine + a tRNAhis => AMP + an L-histidyl-[tRNAhis] + diphosphate  (CCO-CYTOSOL)
   Genes: PENSP9T00000005504

1050. no name RXN-8001
   histidinol + 2 NAD+ + H2O => L-histidine + 2 NADH + 3 H+  (CCO-CYTOSOL)
   Genes: PENSP9T00000006423 or PENSP9T00000002164

1051. no name SPONTPRO-RXN
   (S)-1-pyrroline-5-carboxylate + H+ + H2O <=> L-glutamate-5-semialdehyde  (CCO-CYTOSOL)
   Genes: unknown gene

1052. no name PREPHENATE-DEHYDROGENASE-NADP+-RXN
   NADP+ + prephenate <=> CO2 + NADPH + 4-hydroxyphenylpyruvate  (CCO-CYTOSOL)
   Genes: PENSP9T00000011065

1053. no name ENZRXN-12555
   oxygen + 4-hydroxyphenylpyruvate => CO2 + homogentisate  (CCO-CYTOSOL)
   Genes: PENSP9T00000007812 or PENSP9T00000009665

1054. no name ENZRXN-16766
   L-arginine + H2O => L-ornithine + urea  (CCO-CYTOSOL)
   Genes: PENSP9T00000005290

1055. no name CYANAMIDE-HYDRATASE-RXN
   urea <=> cyanamide + H2O  (CCO-CYTOSOL)
   Genes: PENSP9T00000007990

1056. no name ENZRXN-1448
   2 H+ + urea + H2O => 2 ammonium + CO2  (CCO-CYTOSOL)
   Genes: PENSP9T00000000609 or PENSP9T00000008284

1057. no name ENZRXN3O-319
   ATP + CO2 + urea + H2O => ADP + urea-1-carboxylate + 2 H+ + phosphate  (CCO-CYTOSOL)
   Genes: PENSP9T00000008798

1058. no name ENZRXN3O-933
   urea-1-carboxylate + 3 H+ + H2O => 2 ammonium + 2 CO2  (CCO-CYTOSOL)
   Genes: PENSP9T00000011686

1059. no name ENZRXN-23334
   L-arginine + 2 ATP + (S)-1-pyrroline-5-carboxylate + S-adenosyl-L-methionine => S-adenosyl-L-homocysteine + 2 AMP + peramine + 2 diphosphate + 2 H+ + H2O  (CCO-CYTOSOL)
   Genes: PENSP9T00000004145

1060. ammonium-hydroxide:NADP+ oxidoreductase
   3 NADPH + nitrite => ammonia + 3 NADP+ + 2 H2O  (CCO-CYTOSOL)
   Genes: PENSP9T00000003891

1061. no name ENZRXN66-18789
   3-phospho-L-serine + H2O => phosphate + L-serine  (CCO-CYTOSOL)
   Genes: PENSP9T00000010338

1062. serine C-palmitoyltransferase
   10-cis-heptadecenoyl-CoA + L-serine => 3-dehydrosphinganine (C19:1) + CO2 + CoA  (CCO-CYTOSOL)
   Genes: PENSP9T00000000512 or PENSP9T00000007551

1063. sphinganine:NADP+ 3-oxidoreductase
   3-dehydrosphinganine (C19:1) + NADPH => sphinganine (C19:1) + NADP+  (CCO-CYTOSOL)
   Genes: PENSP9T00000001489

1064. ceramide synthase
   sphinganine (C19:1) + an octadecenoyl-CoA (n-C18:1CoA) => cerebroside 2 + CoA  (CCO-CYTOSOL)
   Genes: PENSP9T00000001927

1065. 2-hydroxyacylsphingosine 1-beta-glucosyltransferase
   cerebroside 2 + UDP-alpha-D-glucose => glucocerebroside 2 + UDP  (CCO-CYTOSOL)
   Genes: PENSP9T00000004899

1066. ceramide synthase
   sphinganine (C19:1) + stearoyl-CoA => cerebroside 1 + CoA  (CCO-CYTOSOL)
   Genes: PENSP9T00000001927

1067. 2-hydroxyacylsphingosine 1-beta-glucosyltransferase
   cerebroside 1 + UDP-alpha-D-glucose => glucocerebroside 1 + UDP  (CCO-CYTOSOL)
   Genes: PENSP9T00000004899

1068. no name ENZRXNQT-46
   indole + L-serine => L-tryptophan + H2O  (CCO-CYTOSOL)
   Genes: PENSP9T00000004867

1069. equisitin synthetase
   ATP + 1-[(1S,2R,4aS,6R,8aR)-1,6-dimethyl-2-[(1E)-prop-1-en-1-yl)]-1,2,4a,5,6,7,8,8a-octahydronaphthalen-1-yl]butane-1,3-dioyl-[acp] + L-serine => a holo-[acyl-carrier protein] + AMP + trichosetin + diphosphate + H+  (CCO-CYTOSOL)
   Genes: PENSP9T00000000587

1070. serine C-palmitoyltransferase
   L-serine + stearoyl-CoA => CO2 + CoA + 3-dehydrosphinganine (C20)  (CCO-CYTOSOL)
   Genes: PENSP9T00000000512 or PENSP9T00000007551

1071. no name ENZRXN-19564
   sphinganine (C20) + NADP+ <=> 3-dehydrosphinganine (C20) + NADPH + H+  (CCO-CYTOSOL)
   Genes: PENSP9T00000001489

1072. no name ENZRXN3O-1438
   palmitoyl-CoA + H+ + L-serine => CO2 + CoA + 3-dehydrosphinganine  (CCO-CYTOSOL)
   Genes: PENSP9T00000000626 and PENSP9T00000000512

1073. no name ENZRXN-19561
   3-dehydrosphinganine + NADPH + H+ => D-erythro-sphinganine + NADP+  (CCO-CYTOSOL)
   Genes: PENSP9T00000001489

1074. ceramide synthase
   an octadecenoyl-CoA (n-C18:1CoA) + D-erythro-sphinganine => cerebrin 2 (comp. B) + CoA  (CCO-CYTOSOL)
   Genes: PENSP9T00000001927

1075. ceramide synthase
   D-erythro-sphinganine + stearoyl-CoA => cerebrin 2 (comp. A) + CoA  (CCO-CYTOSOL)
   Genes: PENSP9T00000001927

1076. dihydrospingosine C-4 hydroxylase
   D-erythro-sphinganine + 2 a ferrocytochrome b5 + oxygen + 2 H+ => 2 a ferricytochrome b5 + phytosphingosine + H2O  (CCO-CYTOSOL)
   Genes: PENSP9T00000004803

1077. ceramide synthase
   phytosphingosine + stearoyl-CoA => cerebrin 1 (comp. A) + CoA  (CCO-CYTOSOL)
   Genes: PENSP9T00000001927

1078. no name ENZRXN3O-935
   a (2'R)-2'-hydroxy-phytoceramide + H2O <=> a (2R)-2-hydroxy fatty acid + phytosphingosine  (CCO-CYTOSOL)
   Genes: PENSP9T00000008723

1079. ceramide synthase
   an octadecenoyl-CoA (n-C18:1CoA) + phytosphingosine => cerebrin 1 (comp. B) + CoA  (CCO-CYTOSOL)
   Genes: PENSP9T00000001927

1080. sphingosine hydroxylase/ syringomycin response protein 2
   D-erythro-sphinganine + NADPH + oxygen => NADP+ + phytosphingosine  (CCO-CYTOSOL)
   Genes: PENSP9T00000004803

1081. no name ENZRXN0-3062
   NADP+ + L-serine => 2-aminomalonate semialdehyde + NADPH + H+  (CCO-CYTOSOL)
   Genes: PENSP9T00000001794

1082. no name _4.3.1.17-RXN
   L-serine => ammonium + pyruvate  (CCO-CYTOSOL)
   Genes: PENSP9T00000005774

1083. CDP-diacylglycerol:L-serine 3-phosphatidyltransferase
   a CDP-diacylglycerol + L-serine <=> CMP + a 3-O-sn-phosphatidyl-L-serine  (CCO-CYTOSOL)
   Genes: PENSP9T00000001302

1084. phosphatidyl-L-serine carboxy-lyase
   a 3-O-sn-phosphatidyl-L-serine => CO2 + an L-1-phosphatidylethanolamine  (CCO-CYTOSOL)
   Genes: PENSP9T00000010187

1085. phosphatidylethanolamine 2-acylhydrolase
   an L-1-phosphatidylethanolamine + H2O => a fatty acid + a lyso-phosphatidylethanolamine  (CCO-CYTOSOL)
   Genes: PENSP9T00000011920

1086. 1-acyl-sn-glycero-3-phosphoethanolamine aldehydohydrolase
   a lyso-phosphatidylethanolamine + H2O => a fatty acid + sn-glycero-3-phosphoethanolamine  (CCO-CYTOSOL)
   Genes: PENSP9T00000011889

1087. glycerophosphorylethanolamine phosphodiesterase
   sn-glycero-3-phosphoethanolamine + H2O => ethanolamine + sn-glycerol 3-phosphate + H+  (CCO-CYTOSOL)
   Genes: PENSP9T00000009839

1088. no name ENZRXN-7947
   ATP + ethanolamine => ADP + O-phosphoethanolamine + H+  (CCO-CYTOSOL)
   Genes: PENSP9T00000010731

1089. no name ENZRXN-13702
   CTP + O-phosphoethanolamine + H+ => CDP-ethanolamine + diphosphate  (CCO-CYTOSOL)
   Genes: PENSP9T00000005823

1090. no name ETHANOLAMINE-OXIDASE-RXN
   ethanolamine + oxygen + H2O => ammonium + glycolaldehyde + hydrogen peroxide  (CCO-CYTOSOL)
   Genes: PENSP9T00000002040 or PENSP9T00000004975 or PENSP9T00000011514 or PENSP9T00000012383

1091. no name GLYCOLALD-DEHYDROG-ENZRXN
   glycolaldehyde + NAD+ + H2O => glycolate + NADH + 2 H+  (CCO-CYTOSOL)
   Genes: PENSP9T00000010123

1092. no name PHOSPHASERDECARB-ENZRXN
   a 3-O-sn-phosphatidyl-L-serine + H+ => CO2 + an L-1-phosphatidylethanolamine  (CCO-CYTOSOL)
   Genes: PENSP9T00000009867 or PENSP9T00000010187

1093. no name ENZRXN66-2502
   L-homocysteine + L-serine => L-cystathionine + H2O  (CCO-CYTOSOL)
   Genes: PENSP9T00000001686 or PENSP9T00000011782